Pathway: Integrated stress response (ISR) signaling pathway - Sarcophilus harrisii (Tasmanian devil)
KEGG pathway shr04156
Organism: Sarcophilus harrisii (Tasmanian devil) (Eukaryotes > Animals > Mammals > other Metatheria)
Genes are placed on KEGG's reference pathway by orthology. The organism may not use every step.
Class: Cellular Processes > Cell growth and death

## Genes
EIF2S1 (100921025): eukaryotic translation initiation factor 2 subunit 1 [K03237]
EIF2S2 (100926347): eukaryotic translation initiation factor 2 subunit 2 [K03238]
EIF2B1 (100934325): translation initiation factor eIF-2B subunit alpha [K03239]
EIF2B5 (100931858): translation initiation factor eIF-2B subunit epsilon [K03240]
EIF2B3 (100934438): translation initiation factor eIF-2B subunit gamma [K03241]
EIF2S3 (100925592): eukaryotic translation initiation factor 2 subunit 3 isoform X2 [K03242]
EIF2B4 (100931405): translation initiation factor eIF-2B subunit delta isoform X1 [K03680]
EIF2B2 (100925215): translation initiation factor eIF-2B subunit beta [K03754]
HSPA9 (100922082): stress-70 protein, mitochondrial [K04043]
HSPD1 (100917239): 60 kDa heat shock protein, mitochondrial isoform X2 [K04077; EC 5.6.1.7]
HSP90AB1 (100928900): heat shock protein HSP 90-beta [K04079]
HSP90AA1 (100929957): heat shock protein HSP 90-alpha [K04079]
ATF4 (100913697): cyclic AMP-dependent transcription factor ATF-4 [K04374]
DDIT3 (100931338): DNA damage-inducible transcript 3 protein [K04452]
105749071: tumor necrosis factor receptor superfamily member 10A isoform X1 [K04722]
PPP1CA (100915116): serine/threonine-protein phosphatase PP1-alpha catalytic subunit [K06269; EC 3.1.3.16]
PPP1CC (100920526): serine/threonine-protein phosphatase PP1-gamma catalytic subunit isoform X1 [K06269; EC 3.1.3.16]
PPP1CB (100930570): serine/threonine-protein phosphatase PP1-beta catalytic subunit [K06269; EC 3.1.3.16]
MTOR (100931480): serine/threonine-protein kinase mTOR isoform X1 [K07203; EC 2.7.11.1]
RPTOR (100930970): regulatory-associated protein of mTOR isoform X1 [K07204]
CHAC2 (100915039): glutathione-specific gamma-glutamylcyclotransferase 2 [K07232; EC 4.3.2.7]
CHAC1 (100933956): glutathione-specific gamma-glutamylcyclotransferase 1 [K07232; EC 4.3.2.7]
MLST8 (100919659): target of rapamycin complex subunit LST8 [K08266]
105750469: LOW QUALITY PROTEIN: DNA damage-inducible transcript 4 protein [K08270]
DDIT4 (116421948): DNA damage-inducible transcript 4 protein [K08270]
GABARAP (100930358): gamma-aminobutyric acid receptor-associated protein isoform X1 [K08341]
GABARAPL2 (100931278): gamma-aminobutyric acid receptor-associated protein-like 2 [K08341]
GABARAPL1 (100931419): gamma-aminobutyric acid receptor-associated protein-like 1 [K08341]
LONP1 (100926021): lon protease homolog, mitochondrial [K08675; EC 3.4.21.53]
EIF2AK3 (100915385): eukaryotic translation initiation factor 2-alpha kinase 3 isoform X1 [K08860; EC 2.7.11.1]
ATF3 (100928894): cyclic AMP-dependent transcription factor ATF-3 [K09032]
ATF5 (116422915): cyclic AMP-dependent transcription factor ATF-5 [K09044]
HSPA5 (100923558): endoplasmic reticulum chaperone BiP [K09490; EC 5.6.1.10]
BBC3 (116423037): LOW QUALITY PROTEIN: bcl-2-binding component 3 [K10132]
TELO2 (100913487): telomere length regulation protein TEL2 homolog [K11137]
PPP1R15A (105750111): protein phosphatase 1 regulatory subunit 15A [K14019]
AKT1S1 (100928550): proline-rich AKT1 substrate 1 isoform X1 [K16184]
EIF2AK1 (100913926): eukaryotic translation initiation factor 2-alpha kinase 1 [K16194; EC 2.7.11.1]
EIF2AK2 (100931721): interferon-induced, double-stranded RNA-activated protein kinase isoform X1 [K16195; EC 2.7.11.1]
EIF2AK4 (100927460): eIF-2-alpha kinase GCN2 isoform X1 [K16196; EC 2.7.11.1]
PPP1R15B (105750318): protein phosphatase 1 regulatory subunit 15B [K17558]
TRIB3 (100918771): tribbles homolog 3 [K19518]
GRB10 (100917313): growth factor receptor-bound protein 10 isoform X1 [K20064]
100916953: DEP domain-containing mTOR-interacting protein isoform X3 [K20402]
DEPTOR (100933018): DEP domain-containing mTOR-interacting protein [K20402]
TTI1 (100930309): TELO2-interacting protein 1 homolog isoform X2 [K20403]
FGF21 (100931317): fibroblast growth factor 21 [K22429]
CHCHD2 (100913873): coiled-coil-helix-coiled-coil-helix domain-containing protein 2 [K22758]
CHCHD10 (111719535): coiled-coil-helix-coiled-coil-helix domain-containing protein 10, mitochondrial [K22759]
OMA1 (100924307): metalloendopeptidase OMA1, mitochondrial [K23010; EC 3.4.24.-]
